FMN biosynthesis in Salipiger mucosus DSM 16094

Class: Cofactor biosynthesis. Proteins placed by automatic annotation (unreviewed entries).

Sub-pathway: FMN from riboflavin (ATP route)
Step 1 of 1: riboflavin kinase (EC 2.7.1.26); FAD synthase (EC 2.7.7.2). Genes: Salmuc_01396 (S9R417)
  riboflavin + ATP = FMN + ADP + H(+) [RHEA:14357]
  FMN + ATP + H(+) = FAD + diphosphate [RHEA:17237]
